Gut microbiome atlas model msp_0472: Cysteine and methionine metabolism
Organism: unclassified Clostridiales Family XIII. Incertae Sedis (metagenomic species pangenome msp_0472)
29 reactions.
The model file names no subsystems; reactions are grouped by the subsystem or pathway that their identifiers have in BiGG, VMH, KEGG or MetaCyc, so a group may be only a fragment of its pathway.

1. serine O-acetyltransferase, EC 2.3.1.30
   Acetyl-CoA + L-Serine -> CoA + O-Acetyl-L-serine  (cytosol)

2. O3-Acetyl-L-serine acetate-lyase (adding hydrogen sulfide), EC 2.5.1.47, 2.5.1.65, 4.2.99.8
   H2S + O-Acetyl-L-serine -> Acetate + H+ + L-Cysteine  (cytosol)

3. O-Acetyl-L-homoserine succinate-lyase (adding cysteine), EC 2.5.1.49, 4.2.99.9
   L-Cysteine + O-Acetyl-L-homoserine <-> Acetate + Cystathionine  (cytosol)

4. L-Cysteine L-homocysteine-lyase (deaminating), EC 4.1.99.1, 4.4.1.1, 4.4.1.8
   H2O + L-Cysteine -> NH3 + Pyruvate + H2S  (cytosol)

5. L-Cystine Lysteine-lyase (deaminating), EC 4.4.1.1, 4.4.1.8
   H2O + L-Cystine <-> NH3 + Pyruvate + Thiocysteine  (cytosol)

6. O-Acetyl-L-homoserine acetate-lyase (adding methanethiol), EC 2.5.1.49, 4.2.99.8, 4.2.99.10
   H2S + O-Acetyl-L-homoserine -> Acetate + H+ + Homocysteine  (cytosol)

7. S-Adenosyl-L-homocysteine hydrolase, EC 3.3.1.1
   Adenosine + Homocysteine -> H2O + S-Adenosyl-homocysteine  (cytosol)

8. S-Adenosyl-L-homocysteine homocysteinylribohydrolase, EC 3.2.2.9
   H2O + S-Adenosyl-homocysteine <-> Adenine + S-Ribosylhomocysteine  (cytosol)

9. Methylthioadenosine methylthioribohydrolase, EC 3.2.2.16, 3.2.2.9
   H2O + 5-Methylthioadenosine <-> Adenine + 5-Methylthio-D-ribose  (cytosol)

10. 5-Methyltetrahydrofolate:L-homocysteine S-methyltransferase, EC 2.1.1.13, 2.1.1.14
   5-Methyltetrahydrofolate + Homocysteine -> L-Methionine + Tetrahydrofolate  (cytosol)

11. ATP:L-methione S-adenosyltransferase, EC 2.5.1.6
   H2O + ATP + L-Methionine <-> Phosphate + PPi + S-Adenosyl-L-methionine  (cytosol)

12. S-Adenosyl-L-methionine methylthioadenosine-lyase, EC 4.4.1.14
   S-Adenosyl-L-methionine -> H+ + 5-Methylthioadenosine + 1-Aminocyclopropane-1-carboxylate  (cytosol)

13. S-Adenosyl-L-methionine:DNA (cytosine-5-)-methyltransferase, EC 2.1.1.37
   S-Adenosyl-L-methionine + DNA cytosine -> S-Adenosyl-homocysteine + H+ + DNA 5-methylcytosine  (cytosol)

14. L-Methionine methanethiol-lyase (deaminating), EC 4.4.1.11
   H2O + L-Methionine <-> NH3 + 2-Oxobutyrate + MTTL  (cytosol)

15. 2-keto-4-methylthiobutyrate transamination, EC 2.6.1.5, 2.6.1.57
   L-Glutamate + 4-methylthio 2-oxobutyrate <-> 2-Oxoglutarate + L-Methionine  (cytosol)

16. L-Cysteine:2-oxoglutarate aminotransferase, EC 2.6.1.3, 2.6.1.1
   2-Oxoglutarate + L-Cysteine <-> L-Glutamate + Mercaptopyruvate  (cytosol)

17. L-Cysteate:2-oxoglutarate aminotransferase, EC 2.6.1.1
   2-Oxoglutarate + L-Cysteate <-> L-Glutamate + 3-Sulfopyruvate  (cytosol)

18. 3-Sulfino-L-alanine:2-oxoglutarate aminotransferase, EC 2.6.1.1
   L-Glutamate + 3-Sulfinopyruvate -> 2-Oxoglutarate + 3-Sulfinoalanine  (cytosol)

19. (R)-2-Hydroxyacid:NAD+ oxidoreductase, EC 1.1.1.272
   NADH + H+ + 3-Sulfopyruvate -> NAD + (S)-3-Sulfolactate  (cytosol)

20. 3-Mercaptolactate:NAD+ oxidoreductase, EC 1.1.1.27
   NADH + H+ + Mercaptopyruvate -> NAD + 3-Mercaptolactate  (cytosol)

21. L-Cysteine:oxygen oxidoreductase, EC 1.13.11.20
   O2 + L-Cysteine -> H+ + 3-Sulfinoalanine  (cytosol)

22. L-Serine hydro-lyase (deaminating), EC 4.3.1.17
   L-Serine <-> H2O + Dehydroalanine  (cytosol)

23. Acetyl-CoA:L-homoserine O-acetyltransferase, EC 2.3.1.31
   Acetyl-CoA + L-Homoserine -> CoA + O-Acetyl-L-homoserine  (cytosol)

24. O-Acetyl-L-homoserine acetate-lyase (adding methanethiol), EC 2.5.1.49
   H2S2O3 + O-Acetyl-L-homoserine + trdrd -> Acetate + Sulfite + Homocysteine + trdox  (cytosol)

25. Succinyl-CoA:L-homoserine O-succinyltransferase, EC 2.3.1.46
   Succinyl-CoA + L-Homoserine -> CoA + O-Succinyl-L-homoserine  (cytosol)

26. D-Cysteine sulfide-lyase (deaminating), EC 4.4.1.15
   H2O + D-Cysteine -> NH3 + Pyruvate + H2S  (cytosol)

27. 2,3-diketo-5-methylthiopentyl-1-phosphate enolase, EC 3.1.3.77
   2,3-diketo5-methylthio-1-phosphopentane <-> H+ + 2-Hydroxy-3-keto-5-methylthiopentenyl-1-phosphate  (cytosol)

28. 2-hydroxy-3-keto-5-methylthiopentenyl-1-phosphate phophatase, EC 3.1.3.77
   H2O + 2-Hydroxy-3-keto-5-methylthiopentenyl-1-phosphate -> Phosphate + H+ + 1,2-dihydroxy-3-keto-5-methylthiopentene  (cytosol)

29. L-cysteate bisulfite-lyase (deaminating), EC 4.4.1.25
   H2O + L-Cysteate -> NH3 + Pyruvate + Sulfite  (cytosol)